A KEGG organism pathway
Organism: Desulfitobacterium metallireducens (Prokaryotes > Bacteria > Clostridia > Desulfitobacterium)
Projected from a reference pathway through KEGG orthologs, so not all of it need apply to this organism.

[Reactions]
  Acetyl-CoA => Acetoacetyl-CoA. 2 Acetyl-CoA <=> CoA + Acetoacetyl-CoA (R00238, EC 2.3.1.9). Catalysed by acetyl-CoA C-acetyltransferase: DESME_07010, DESME_09075, DESME_11440, DESME_13940.
  (R)-3-Hydroxybutanoyl-CoA => Crotonoyl-CoA. (R)-3-Hydroxybutanoyl-CoA <=> Crotonoyl-CoA + H2O (R03027, EC 4.2.1.55). Catalysed by 3-hydroxybutyryl-CoA dehydratase: DESME_03295, DESME_03310.
  2-Phosphoglycolate => Glycolate. 2-Phosphoglycolate + H2O <=> Glycolate + Orthophosphate (R01334, EC 3.1.3.18). Catalysed by phosphoglycolate phosphatase: DESME_05335.
  Glycolate + Oxygen <=> Glyoxylate + Hydrogen peroxide (R00475, EC 1.1.3.15). Catalysed by glycolate dehydrogenase FAD-linked subunit: DESME_13720, DESME_13725, DESME_14580; glycolate dehydrogenase iron-sulfur subunit: DESME_13730, DESME_14575.
  Glyoxylate + L-Glutamate => 2-Oxoglutarate + Glycine. Glycine + 2-Oxoglutarate <=> Glyoxylate + L-Glutamate (R00372, EC 2.6.1.44). Catalysed by alanine-glyoxylate transaminase / serine-glyoxylate transaminase / serine-pyruvate transaminase: DESME_15630.
  Glyoxylate => Glycine. L-Alanine + Glyoxylate <=> Pyruvate + Glycine (R00369, EC 2.6.1.44). Catalysed by alanine-glyoxylate transaminase / serine-glyoxylate transaminase / serine-pyruvate transaminase: DESME_15630.
  Glycine => L-Serine. 5,10-Methylenetetrahydrofolate + Glycine + H2O <=> Tetrahydrofolate + L-Serine (R00945, EC 2.1.2.1). Catalysed by glycine hydroxymethyltransferase: glyA (DESME_15515).
  L-Serine + Glyoxylate <=> Hydroxypyruvate + Glycine (R00588, EC 2.6.1.45). Catalysed by alanine-glyoxylate transaminase / serine-glyoxylate transaminase / serine-pyruvate transaminase: DESME_15630.
  Hydroxypyruvate => D-Glycerate. D-Glycerate + NAD+ <=> Hydroxypyruvate + NADH + H+ (R01388, EC 1.1.1.29). Catalysed by glycerate dehydrogenase: DESME_05430.
  Glycine => Ammonia. Glycine + Tetrahydrofolate + NAD+ <=> 5,10-Methylenetetrahydrofolate + Ammonia + CO2 + NADH + H+ (R01221, EC 1.4.1.27). Catalysed by glycine cleavage system P protein (glycine dehydrogenase) subunit 1: DESME_12215; glycine cleavage system P protein (glycine dehydrogenase) subunit 2: DESME_12210; dihydrolipoyl dehydrogenase: DESME_12430; glycine cleavage system T protein (aminomethyltransferase): DESME_12225; glycine cleavage system H protein: DESME_12220.
  Acetyl-CoA + Oxaloacetate <=> Citrate. Citrate + CoA <=> Acetyl-CoA + H2O + Oxaloacetate (R00351, EC 2.3.3.1, 2.3.3.5). Catalysed by citrate synthase: DESME_08325.
  L-Glutamate => L-threo-3-Methylaspartate. L-threo-3-Methylaspartate <=> L-Glutamate (R00262, EC 5.4.99.1). Catalysed by methylaspartate mutase sigma subunit: DESME_13830; methylaspartate mutase epsilon subunit: DESME_13820.
  L-threo-3-Methylaspartate => Mesaconate. L-threo-3-Methylaspartate <=> Mesaconate + Ammonia (R03696, EC 4.3.1.2). Catalysed by methylaspartate ammonia-lyase: DESME_13810.
  Formate <=> CO2. Formate + NAD+ <=> H+ + CO2 + NADH (R00519, EC 1.17.1.9). Catalysed by formate dehydrogenase major subunit: DESME_01240, DESME_01245; formate dehydrogenase iron-sulfur subunit: DESME_01250; formate dehydrogenase subunit gamma: DESME_01255.
  Glycolate => Glyoxylate. Glycolate + Acceptor <=> Glyoxylate + Reduced acceptor (R00476, EC 1.1.99.14). Catalysed by glycolate dehydrogenase FAD-linked subunit: DESME_13720, DESME_13725, DESME_14580; glycolate dehydrogenase iron-sulfur subunit: DESME_13730, DESME_14575.
  Glycolate <=> Glyoxylate. Glycolate + NAD+ <=> Glyoxylate + NADH + H+ (R00717, EC 1.1.1.29). Catalysed by glycerate dehydrogenase: DESME_05430.
  L-Glutamate => L-Glutamine. ATP + L-Glutamate + Ammonia <=> ADP + Orthophosphate + L-Glutamine (R00253, EC 6.3.1.2). Catalysed by glutamine synthetase: DESME_04055, DESME_04150, DESME_06480.
  D-Glycerate => 2-Phospho-D-glycerate. D-Glycerate + ATP <=> 2-Phospho-D-glycerate + ADP (R08572, EC 2.7.1.165). Catalysed by glycerate 2-kinase: DESME_08760.
  Acetate => Acetyl-CoA. ATP + Acetate + CoA <=> AMP + Diphosphate + Acetyl-CoA (R00235, EC 6.2.1.1). Catalysed by acetyl-CoA synthetase: DESME_01660.
  meso-Tartaric acid <=> 2-Hydroxy-3-oxosuccinate. meso-Tartaric acid + NAD+ <=> 2-Hydroxy-3-oxosuccinate + NADH + H+ (R02545, EC 1.1.1.93). Catalysed by tartrate dehydrogenase/decarboxylase / D-malate dehydrogenase: DESME_04620.
  (R,R)-Tartaric acid <=> 2-Hydroxy-3-oxosuccinate. (R,R)-Tartaric acid + NAD+ <=> 2-Hydroxy-3-oxosuccinate + NADH + H+ (R06180, EC 1.1.1.93). Catalysed by tartrate dehydrogenase/decarboxylase / D-malate dehydrogenase: DESME_04620.

Name of this pathway: Glyoxylate and dicarboxylate metabolism - Desulfitobacterium metallireducens
KEGG pathway dmt00630
Class: Metabolism > Carbohydrate metabolism

[Modules complete in this genome]
  Glycine cleavage system (M00621)
